Organism: Sulfitobacter noctilucicola. Proteins placed by automatic annotation (unreviewed entries).

Sub-pathway: L-cysteine from L-serine
Step 1 of 2: serine O-acetyltransferase (EC 2.3.1.30). Genes: GGR93_003467 (A0A7W6MB14)
  L-serine + acetyl-CoA = O-acetyl-L-serine + CoA [RHEA:24560]

Pathway: L-cysteine biosynthesis (amino-acid biosynthesis) in Sulfitobacter noctilucicola.
